Base excision repair - Natronomonas moolapensis
KEGG pathway nmo03410
Organism: Natronomonas moolapensis (Prokaryotes > Archaea > Methanobacteriota > Natronomonas)
Derived from the reference map by orthology, which does not show that the pathway is active here.
Class: Genetic Information Processing > Replication and repair

Base excision repair (BER) is the predominant DNA damage repair pathway for the processing of small base lesions, derived from oxidation and alkylation damages. BER is normally defined as DNA repair initiated by lesion-specific DNA glycosylases and completed by either of the two sub-pathways: short-patch BER where only one nucleotide is replaced and long-patch BER where 2-13 nucleotides are replaced. Each sub-pathway of BER relies on the formation of protein complexes that assemble at the site of the DNA lesion and facilitate repair in a coordinated fashion. This process of complex formation appears to provide an increase in specificity and efficiency to the BER pathway, thereby facilitating the maintenance of genome integrity by preventing the accumulation of highly toxic repair intermediates.

## Genes
Nmlp_2857: DNA N-glycosylase [K03660; EC 3.2.2.-, 4.2.99.18]
nthA (Nmlp_3021): endonuclease III [K10773; EC 3.2.2.-, 4.2.99.18]
nthB (Nmlp_3322): endonuclease III [K10773; EC 3.2.2.-, 4.2.99.18]
mutY (Nmlp_2309): A/G-specific adenine glycosylase [K03575; EC 3.2.2.31]
pcn (Nmlp_1214): DNA polymerase sliding clamp [K04802]
fen1 (Nmlp_2011): flap endonuclease Fen1 [K04799; EC 3.1.-.-]
ligB (Nmlp_2867): DNA ligase (ATP) [K10747; EC 6.5.1.1, 6.5.1.6, 6.5.1.7]
Nmlp_3219: uracil-DNA glycosylase superfamily protein [K21929; EC 3.2.2.27]
udg (Nmlp_3822): uracil-DNA glycosylase [K21929; EC 3.2.2.27]
apn1 (Nmlp_3691): endonuclease IV [K01151; EC 3.1.21.2]
recJ1 (Nmlp_3575): single-stranded-DNA-specific exonuclease RecJ1 [K07462; EC 3.1.-.-]
ligA (Nmlp_1088): DNA ligase (NAD) [K01972; EC 6.5.1.2]
